Ascorbate and aldarate metabolism - Methylocella tundrae
KEGG pathway mtun00053
Organism: Methylocella tundrae (Prokaryotes > Bacteria > Alphaproteobacteria > Methylocella)
Derived from the reference map by orthology, which does not show that the pathway is active here.
Class: Metabolism > Carbohydrate metabolism

UDP-GlcA/GalA biosynthesis, UDP-Glc => UDP-GlcA => UDP-GalA (module M00999, complete in this genome):
1) UDP-glucose => UDP-glucuronate. UDP-glucose + H2O + 2 NAD+ <=> UDP-glucuronate + 2 NADH + 2 H+ (R00286, EC 1.1.1.22). Catalysed by UDPglucose 6-dehydrogenase: rkpK (MTUNDRAET4_2640).
2) UDP-glucuronate <=> UDP-D-galacturonate (R01385, EC 5.1.3.6). Catalysed by UDP-glucuronate 4-epimerase: lspL (MTUNDRAET4_0641).

Modules complete in this genome:
* UDP-GlcA/GalA biosynthesis, UDP-Glc => UDP-GlcA => UDP-GalA (M00999)
